L-threonine biosynthesis in Mycolicibacterium llatzerense

Class: Amino-acid biosynthesis. Proteins placed by automatic annotation (unreviewed entries).

Sub-pathway: L-threonine from L-aspartate
Step 1 of 5: aspartate kinase (EC 2.7.2.4). Genes: TL10_18760 (A0A0D1J1Q2)
  L-aspartate + ATP = 4-phospho-L-aspartate + ADP [RHEA:23776]
Step 2 of 5: aspartate-semialdehyde dehydrogenase (EC 1.2.1.11). Genes: asd (TL10_18755, A0A0D1LB33)
  L-aspartate 4-semialdehyde + phosphate + NADP(+) = 4-phospho-L-aspartate + NADPH + H(+) [RHEA:24284]
Step 3 of 5: homoserine dehydrogenase (EC 1.1.1.3). Genes: TL10_21095 (A0A0D1LG94)
  L-homoserine + NAD(+) = L-aspartate 4-semialdehyde + NADH + H(+) [RHEA:15757]
  L-homoserine + NADP(+) = L-aspartate 4-semialdehyde + NADPH + H(+) [RHEA:15761]
Step 4 of 5: homoserine kinase (EC 2.7.1.39). Genes: thrB (TL10_21085, A0A0D1JR22)
  L-homoserine + ATP = O-phospho-L-homoserine + ADP + H(+) [RHEA:13985]
Step 5 of 5: threonine synthase (EC 4.2.3.1). Genes: TL10_21090 (A0A0D1L1V9)
  O-phospho-L-homoserine + H2O = L-threonine + phosphate [RHEA:10840]
